Coenzyme F0 biosynthesis in Croceicoccus marinus

Class: Cofactor biosynthesis. Proteins placed by automatic annotation (unreviewed entries).

Member: 5-amino-6-(D-ribitylamino)uracil--L-tyrosine 4-hydroxyphenyl transferase (EC 2.5.1.147); 7,8-didemethyl-8-hydroxy-5-deazariboflavin synthase (EC 4.3.1.32). Genes: fbiC (A9D14_14800, A0A1Z1FG25)
  5-amino-6-(D-ribitylamino)uracil + L-tyrosine + S-adenosyl-L-methionine = 5-amino-5-(4-hydroxybenzyl)-6-(D-ribitylimino)-5,6-dihydrouracil + 2-iminoacetate + 5'-deoxyadenosine + L-methionine + H(+) [RHEA:55200]
  5-amino-5-(4-hydroxybenzyl)-6-(D-ribitylimino)-5,6-dihydrouracil + S-adenosyl-L-methionine = 7,8-didemethyl-8-hydroxy-5-deazariboflavin + 5'-deoxyadenosine + L-methionine + NH4(+) + H(+) [RHEA:55204]
